Tetrahydrofolate interconversion in Panurus biarmicus

Class: One-carbon metabolism. Proteins placed by automatic annotation (unreviewed entries).

Member: glycine hydroxymethyltransferase (EC 2.1.2.1). Genes: Shmt1 (PANBIA_R08331, A0A7K6LYN2)
  (6R)-5,10-methylene-5,6,7,8-tetrahydrofolate + glycine + H2O = (6S)-5,6,7,8-tetrahydrofolate + L-serine [RHEA:15481]
Member: methylenetetrahydrofolate reductase (NADPH) (EC 1.5.1.53); methylenetetrahydrofolate reductase [NAD(P)H] (EC 1.5.1.20). Genes: Mthfr (PANBIA_R11076, A0A7K6M3L4)
  (6S)-5-methyl-5,6,7,8-tetrahydrofolate + NADP(+) = (6R)-5,10-methylene-5,6,7,8-tetrahydrofolate + NADPH + H(+) [RHEA:19817]
Other members. Genes: Mthfd1l (PANBIA_R05336, A0A7K6MHX1), Shmt2 (PANBIA_R04694, A0A7K6ML36)
